A KEGG organism pathway
Organism: Helicobacter mustelae (Prokaryotes > Bacteria > Campylobacterota > Helicobacter)
Derived from the reference map by orthology, which does not show that the pathway is active here.

Reaction sequence 1 (genes listed for only part of it)
1. Pyruvate => (R)-2-Methylmalate. Reaction R07399. No gene is listed for this step.
2. (R)-2-Methylmalate <=> 2-Methylmaleate. (R)-2-Methylmalate <=> 2-Methylmaleate + H2O (R03896, EC 4.2.1.35). Catalysed by 3-isopropylmalate/(R)-2-methylmalate dehydratase large subunit: leuC (HMU10160); 3-isopropylmalate/(R)-2-methylmalate dehydratase small subunit: leuD (HMU10150).
3. 2-Methylmaleate <=> D-erythro-3-Methylmalate. 2-Methylmaleate + H2O <=> D-erythro-3-Methylmalate (R03898, EC 4.2.1.35). Catalysed by 3-isopropylmalate/(R)-2-methylmalate dehydratase large subunit: leuC; 3-isopropylmalate/(R)-2-methylmalate dehydratase small subunit: leuD.
4. D-erythro-3-Methylmalate <=> 2-Oxobutanoate. 2-Oxobutanoate + CO2 + NADH + H+ <=> D-erythro-3-Methylmalate + NAD+ (R00994, EC 1.1.1.85). Catalysed by 3-isopropylmalate dehydrogenase: leuB (HMU10170).

Further reactions
  Pyruvate => (S)-2-Acetolactate. (S)-2-Acetolactate + CO2 <=> 2 Pyruvate (R00226, EC 2.2.1.6). Catalysed by acetolactate synthase I/II/III large subunit: alsS (HMU11770); acetolactate synthase I/III small subunit: ilvH (HMU11780).

This pathway is C5-Branched dibasic acid metabolism - Helicobacter mustelae.
KEGG pathway hms00660
Class: Metabolism > Carbohydrate metabolism
